Organism: Selaginella moellendorffii
Source: MapMan bin assignment (PLAZA 5.0)

Genes assigned to this bin (3):
- SMO347G0453
- SMO367G0323
- SMO367G1168

MapMan bin: Cell wall organisation > sporopollenin > biosynthesis > medium-chain fatty acid hydroxylase (DEX2)
Identifier: 21.8.1.7
Parent bin: Cell wall organisation > sporopollenin > biosynthesis
